5-phospho-alpha-D-ribose 1-diphosphate biosynthesis in Blastochloris sulfoviridis

Class: Metabolic intermediate biosynthesis. Proteins placed by automatic annotation (unreviewed entries).

Sub-pathway: 5-phospho-alpha-D-ribose 1-diphosphate from D-ribose 5-phosphate (route I)
Step 1 of 1: ribose-phosphate diphosphokinase (EC 2.7.6.1). Genes: prs (F1193_04065, A0A5M6I480)
  D-ribose 5-phosphate + ATP = 5-phospho-alpha-D-ribose 1-diphosphate + AMP + H(+) [RHEA:15609]

Sub-pathway: 5-phospho-alpha-D-ribose 1-diphosphate from D-ribose 5-phosphate (route II)
Step 3 of 3: ribose 1,5-bisphosphate phosphokinase (EC 2.7.4.23). Genes: phnN (F1193_00380, A0A5M6I5T1)
  alpha-D-ribose 1,5-bisphosphate + ATP = 5-phospho-alpha-D-ribose 1-diphosphate + ADP [RHEA:20109]
